MapMan bin: Cell cycle organisation > mitosis and meiosis > chromosome segregation
Species: Trochodendron aralioides
Database: MapMan bin assignment (PLAZA 5.0)
Identifier: 13.3.2
Parent bin: Cell cycle organisation > mitosis and meiosis
Child terms with annotated genes: Cell cycle organisation > mitosis and meiosis > chromosome segregation > prospindle assembly factor (TPX2) (3); Cell cycle organisation > mitosis and meiosis > chromosome segregation > centromere assembly and maintenance (10); Cell cycle organisation > mitosis and meiosis > chromosome segregation > kinetochore proteins (11); Cell cycle organisation > mitosis and meiosis > chromosome segregation > microtubule destabilizing motor protein (Kinesin-13) (7)

Cell cycle organisation > mitosis and meiosis > chromosome segregation > prospindle assembly factor (TPX2) (3):
- TAR627G0421
- TAR629G2008
- TAR627G0354

Cell cycle organisation > mitosis and meiosis > chromosome segregation > centromere assembly and maintenance (10):
- TAR375G0671
- TAR627G0533
- TAR629G3457
- TAR623G0639
- TAR626G1474
- TAR625G1215
- TAR375G1088
- TAR633G0121
- TAR626G1210
- TAR624G0729

Cell cycle organisation > mitosis and meiosis > chromosome segregation > kinetochore proteins (11):
TAR209G0008, TAR371G0263, TAR374G0326, TAR374G1024, TAR383G0472, TAR623G1256, TAR624G1194, TAR626G1756, TAR628G0514, TAR629G0047, TAR629G3522

Cell cycle organisation > mitosis and meiosis > chromosome segregation > microtubule destabilizing motor protein (Kinesin-13) (7):
TAR362G0897, TAR365G0224, TAR383G0313, TAR624G1305, TAR626G1801, TAR636G2332, TAR636G2987
